LATS1
Organism: Homo sapiens
Modification: phosphorylation
Evidence: text mining, prediction, high-throughput screens or automatic expansion of pathway diagrams; not curated as such by hand; the effect may be indirect
Protein name: Serine/threonine-protein kinase LATS1

Proteins and sites reported downstream:
1. CDC26: Ser78 [RLIMS-P; PMID 25723520]
2. PPP2R1A: Ser9 [PhosphoNetworks]
3. ZYX: Ser150 [PhosphoNetworks]